One subsystem of EMBL GEMs Limimonas halophila DSM 25584, a genome-scale metabolic model of Limimonas halophila DSM 25584: 4 reactions and 2 genes.
The model file names no subsystems; reactions are grouped by the subsystem or pathway that their identifiers have in BiGG, VMH, KEGG or MetaCyc, so a group may be only a fragment of its pathway.

- O2 + Catechol -> 2 H+ + Cis,cis-Muconate in the cytosol. Catechol 1,2-dioxygenase; (EC 1.13.11.1), no gene assigned.
- H+ + Cis,cis-Muconate <-> Mucolactone in the cytosol. Muconate cycloisomerase (EC 5.5.1.1), encoded by WP_090019295.1.
- Mucolactone <-> 5-Oxo-4,5-dihydrofuran-2-acetate in the cytosol. Mucolactone isomerase (EC 5.3.3.4), no gene assigned.
- H2O + 5-Oxo-4,5-dihydrofuran-2-acetate -> H+ + 3-Oxoadipate in the cytosol. 3-oxoadipate enol-lactone hydrolase (EC 3.1.1.24), encoded by WP_090018681.1.

Subsystem: Aromatic Compounds Degradation, B Ketoadipate pathway